MapMan bin: Cell wall organisation > lignin > monolignol biosynthesis > caffeoyl-CoA 3-O-methyltransferase (CCoA-OMT)
Species: Ceratophyllum demersum
Database: MapMan bin assignment (PLAZA 5.0)
Identifier: 21.6.1.4
Parent bin: Cell wall organisation > lignin > monolignol biosynthesis

Genes assigned to this bin (7):
CDE04G1773, CDE05G2489, CDE06G0760, CDE06G1693, CDE07G1042, CDE07G1272, CDE12G0392
